Ubiquinone and other terpenoid-quinone biosynthesis in Burkholderia multivorans (strain ATCC 17616 / 249)
Subsystem of Path2Models BMID000000142843, a genome-scale metabolic model of Burkholderia multivorans (strain ATCC 17616 / 249). It holds 32 reactions and 33 genes.
The model assigns no subsystems; reactions are grouped by the KEGG pathway of their KEGG reaction, so a group may be only a fragment of its pathway. Arrows are two-way because the pipeline did not curate directions.

1. S-adenosyl-L-methionine:3-(all-trans-octaprenyl)benzene-1,2-diol 2-O-methyltransferase, EC 2.1.1.222, 2.1.1.64
   H(+) + 2-methoxy-6-(all-trans-octaprenyl)phenol + S-adenosyl-L-homocysteine ⇌ S-adenosyl-L-methionine + 3-(all-trans-octaprenyl)benzene-1,2-diol  (intracellular)
   Genes: BMULJ_00972 or MetaCyc_GIYO_972_MONOMER
   KEGG R04988

2. R04987, EC 1.14.13.-
   3-(all-trans-octaprenyl)benzene-1,2-diol + H2O + NADP(+) ⇌ H(+) + 2-octaprenylphenol + dioxygen + NADPH  (intracellular)
   Genes: BMULJ_02691 or MetaCyc_GIYO_2689_MONOMER
   KEGG R04987

3. 3-octaprenyl-4-hydroxybenzoate carboxy-lyase, EC 4.1.1.-
   H(+) + 4-hydroxy-3-octaprenylbenzoate ⇌ CO(2) + 2-octaprenylphenol  (intracellular)
   Genes: BMULJ_00344 or BMULJ_00788 or BMULJ_04909 or MetaCyc_GIYO_4906_MONOMER or MetaCyc_GIYO_344_MONOMER or MetaCyc_GIYO_788_MONOMER
   KEGG R04986

4. 4-hydroxy-3-polyprenylbenzoate carboxy-lyase, EC 4.1.1.-
   H(+) + 4-Hydroxy-3-polyprenylbenzoate ⇌ CO(2) + 2-Polyprenylphenol  (intracellular)
   Genes: BMULJ_00344 or BMULJ_00788 or BMULJ_04909
   KEGG R04985

5. 2-polyprenylphenol,NADPH:oxygen oxidoreductase (6-hydroxylating)
   H2O + NADP(+) + 2-Polyprenyl-6-hydroxyphenol ⇌ H(+) + dioxygen + 2-Polyprenylphenol + NADPH  (intracellular)
   Genes: BMULJ_02691
   KEGG R08768

6. 4-Hydroxyphenylpyruvate:oxygen oxidoreductase (hydroxylating,decarboxylating), EC 1.13.11.27
   CO(2) + homogentisate ⇌ 3-(4-hydroxyphenyl)pyruvate + dioxygen  (intracellular)
   Genes: BMULJ_03040 or BMULJ_04280 or BMULJ_05110 or MetaCyc_GIYO_4277_MONOMER or MetaCyc_GIYO_5106_MONOMER or MetaCyc_GIYO_3038_MONOMER
   KEGG R02521

7. L-tyrosine:2-oxoglutarate aminotransferase, EC 2.6.1.1, 2.6.1.5, 2.6.1.57, 2.6.1.9
   2-oxoglutarate + L-tyrosine zwitterion ⇌ 3-(4-hydroxyphenyl)pyruvate + L-glutamate  (intracellular)
   Genes: BMULJ_02750 or BMULJ_02925 or BMULJ_02192 or BMULJ_04238 or MetaCyc_GIYO_4235_MONOMER
   KEGG R00734

8. R08775, EC 1.14.13.-
   H2O + NADP(+) + 2-Polyprenyl-3-methyl-5-hydroxy-6-methoxy-1,4-benzoquinone ⇌ H(+) + dioxygen + NADPH + 2-Polyprenyl-3-methyl-6-methoxy-1,4-benzoquinone  (intracellular)
   Genes: BMULJ_00392
   KEGG R08775

9. R08774, EC 2.1.1.201
   S-adenosyl-L-homocysteine + 2-Polyprenyl-3-methyl-6-methoxy-1,4-benzoquinone ⇌ S-adenosyl-L-methionine + 2-Polyprenyl-6-methoxy-1,4-benzoquinone  (intracellular)
   Genes: BMULJ_02694
   KEGG R08774

10. R08773, EC 1.14.13.-
   H2O + 2-Polyprenyl-6-methoxy-1,4-benzoquinone ⇌ dioxygen + 2-Polyprenyl-6-methoxyphenol  (intracellular)
   Genes: BMULJ_00548
   KEGG R08773

11. S-adenosyl-L-methionine:3-polyprenylcatechol 1-O-methyltransferase, EC 2.1.1.222
   H(+) + S-adenosyl-L-homocysteine + 2-Polyprenyl-6-methoxyphenol ⇌ S-adenosyl-L-methionine + 2-Polyprenyl-6-hydroxyphenol  (intracellular)
   Genes: BMULJ_00972
   KEGG R08769

12. R08781, EC 2.1.1.114, 2.1.1.64
   S-adenosyl-L-homocysteine + Ubiquinone ⇌ S-adenosyl-L-methionine + 2-Polyprenyl-3-methyl-5-hydroxy-6-methoxy-1,4-benzoquinone  (intracellular)
   Genes: BMULJ_00972
   KEGG R08781

13. R05614, EC 2.1.1.64
   H(+) + S-adenosyl-L-homocysteine + Ubiquinone-8 ⇌ S-adenosyl-L-methionine + 5-hydroxy-6-methoxy-3-methyl-2-octaprenyl-1,4-benzoquinone  (intracellular)
   Genes: BMULJ_00972
   KEGG R05614

14. R06859, EC 2.1.1.163
   H(+) + Phylloquinone + S-adenosyl-L-homocysteine ⇌ S-adenosyl-L-methionine + demethylphylloquinone  (intracellular)
   Genes: BMULJ_02694
   KEGG R06859

15. S-adenosyl-L-methione:demethylmenaquinone methyltransferase, EC 2.1.1.163
   H(+) + S-adenosyl-L-homocysteine + Menaquinone ⇌ S-adenosyl-L-methionine + 2-Demethylmenaquinone  (intracellular)
   Genes: BMULJ_02694
   KEGG R04993

16. methyltransferase, EC 2.1.1.163, 2.1.1.201
   H(+) + S-adenosyl-L-homocysteine + 2-Octaprenyl-3-methyl-6-methoxy-1,4-benzoquinone ⇌ S-adenosyl-L-methionine + 6-methoxy-2-octaprenyl-1,4-benzoquinone  (intracellular)
   Genes: BMULJ_02694
   KEGG R04990

17. R04989, EC 1.14.13.-
   2-methoxy-6-(all-trans-octaprenyl)phenol + dioxygen + NADPH ⇌ 6-methoxy-2-octaprenyl-1,4-benzoquinone + H2O + NADP(+)  (intracellular)
   Genes: BMULJ_00548
   KEGG R04989

18. R04984, EC 1.14.13.-
   H(+) + H2O + NADP(+) + 2-Hexaprenyl-3-methyl-5-hydroxy-6-methoxy-1,4-benzoquinone ⇌ H(+) + dioxygen + NADPH + 2-Hexaprenyl-3-methyl-6-methoxy-1,4-benzoquinone  (intracellular)
   Genes: BMULJ_00392
   KEGG R04984

19. 2-succinyl-5-enolpyruvyl-6-hydroxy-3-cyclohexene-1-carboxylate synthase, EC 2.2.1.9
   H(+) + 2-oxoglutarate + isochorismate(2-) ⇌ CO(2) + 2-succinyl-5-enolpyruvyl-6-hydroxy-3-cyclohexene-1-carboxylate  (intracellular)
   KEGG R08165

20. 2-succinyl-6-hydroxy-2,4-cyclohexadiene-1-carboxylate synthase, EC 4.2.99.20
   (1R,6R)-2-(3-carboxylatopropanoyl)-6-hydroxycyclohexa-2,4-diene-1-carboxylate + pyruvate ⇌ 2-succinyl-5-enolpyruvyl-6-hydroxy-3-cyclohexene-1-carboxylate  (intracellular)
   KEGG R08166

21. NADH:menaquinone oxidoreductase, EC 1.6.5.2
   H(+) + NADH(2-) + Menaquinone ⇌ NAD(+) + Menaquinol  (intracellular)
   Genes: BMULJ_03551
   KEGG R02964

22. NADH:phylloquinone oxidoreductase, EC 1.6.5.2
   H(+) + NADH(2-) + Phylloquinone ⇌ phyllohydroquinone + NAD(+)  (intracellular)
   Genes: BMULJ_03551
   KEGG R03816

23. 4-Hydroxybenzoyl-CoA hydrolase, EC 3.1.2.23
   H2O + 4-hydroxybenzoyl-CoA(4-) ⇌ H(+) + CoA + 4-hydroxybenzoate  (intracellular)
   Genes: MetaCyc_GIYO_655_MONOMER
   KEGG R01301

24. chorismate pyruvate-lyase (4-hydroxybenzoate-forming), EC 4.1.3.40
   4-hydroxybenzoate + pyruvate ⇌ chorismate(2-)  (intracellular)
   Genes: BMULJ_02331 or MetaCyc_GIYO_2329_MONOMER
   KEGG R01302

25. chorismate hydroxymutase, EC 5.4.4.2, 5.4.99.6
   chorismate(2-) ⇌ isochorismate(2-)  (intracellular)
   Genes: MetaCyc_GIYO_373_MONOMER
   KEGG R01717

26. Polyisopentenylpyrolinate:4-hydroxybenzoate nonaprenyltransferase, EC 2.5.1.-, 2.5.1.39
   H(+) + diphosphate(3-) + 4-Hydroxy-3-polyprenylbenzoate ⇌ 4-hydroxybenzoate + all-trans-Polyprenyl diphosphate  (intracellular)
   Genes: BMULJ_00581
   KEGG R05000

27. all-trans-octaprenyl-diphosphate:4-hydroxybenzoate 3-octaprenyltransferase, EC 2.5.1.-, 2.5.1.39
   4-hydroxybenzoate + all-trans-Octaprenyl diphosphate ⇌ diphosphate(3-) + 4-hydroxy-3-octaprenylbenzoate  (intracellular)
   Genes: BMULJ_00581 or MetaCyc_GIYO_581_MONOMER
   KEGG R05615

28. O-Succinylbenzoate:CoA ligase (AMP-forming), EC 6.2.1.26
   diphosphate(3-) + AMP + 4-(2'-carboxyphenyl)-4-oxobutyryl-CoA ⇌ CoA + 2-succinatobenzoate + ATP  (intracellular)
   Genes: MetaCyc_GIYO_4193_MONOMER or MetaCyc_GIYO_2520_MONOMER
   KEGG R04030

29. (1R,6R)-6-hydroxy-2-succinylcyclohexa-2,4-diene-1-carboxylate hydrolyase (2-succinylbenzoate-forming), EC 4.2.1.113
   2-succinatobenzoate + H2O ⇌ (1R,6R)-2-(3-carboxylatopropanoyl)-6-hydroxycyclohexa-2,4-diene-1-carboxylate  (intracellular)
   KEGG R04031

30. 4-Coumarate:CoA ligase (AMP-forming), EC 6.2.1.12
   diphosphate(3-) + AMP + 4-coumaroyl-CoA ⇌ CoA + ATP + trans-4-coumarate  (intracellular)
   KEGG R01616

31. 1,4-dihydroxy-2-naphthoyl-CoA hydrolase, EC 3.1.2.28
   H2O + 1,4-dihydroxy-2-naphthoyl-CoA(4-) ⇌ H(+) + CoA + 1,4-dihydroxy-2-naphthoate  (intracellular)
   Genes: MetaCyc_GIYO_655_MONOMER
   KEGG R07262

32. 4-(2-carboxyphenyl)-4-oxobutanoyl-CoA dehydratase (cyclizing), EC 4.1.3.36
   H2O + 1,4-dihydroxy-2-naphthoyl-CoA(4-) ⇌ H(+) + 4-(2'-carboxyphenyl)-4-oxobutyryl-CoA  (intracellular)
   KEGG R07263